# Arginine biosynthesis - Chlorobaculum tepidum
KEGG pathway cte00220
Organism: Chlorobaculum tepidum (Prokaryotes > Bacteria > Chlorobiota > Chlorobaculum)
The steps and any description are KEGG's general ones. This genome's genes are matched to them by orthology.
Class: Metabolism > Amino acid metabolism

Ornithine biosynthesis, glutamate => ornithine (module M00028, complete in this genome)
1) L-Glutamate => N-Acetyl-L-glutamate. Acetyl-CoA + L-Glutamate <=> CoA + N-Acetyl-L-glutamate (R00259, EC 2.3.1.1). Catalysed by amino-acid N-acetyltransferase: CT2212; glutamate N-acetyltransferase / amino-acid N-acetyltransferase: argJ (CT1110).
2) N-Acetyl-L-glutamate => N-Acetyl-L-glutamate 5-phosphate. ATP + N-Acetyl-L-glutamate <=> ADP + N-Acetyl-L-glutamate 5-phosphate (R02649, EC 2.7.2.8). Catalysed by acetylglutamate kinase: argB (CT1111).
3) N-Acetyl-L-glutamate 5-phosphate => N-Acetyl-L-glutamate 5-semialdehyde. N-Acetyl-L-glutamate 5-semialdehyde + Orthophosphate + NADP+ <=> N-Acetyl-L-glutamate 5-phosphate + NADPH + H+ (R03443, EC 1.2.1.38). Catalysed by N-acetyl-gamma-glutamyl-phosphate reductase: argC (CT1109).
4) N-Acetyl-L-glutamate 5-semialdehyde => N-Acetylornithine. N-Acetylornithine + 2-Oxoglutarate <=> N-Acetyl-L-glutamate 5-semialdehyde + L-Glutamate (R02283, EC 2.6.1.11). Catalysed by acetylornithine/N-succinyldiaminopimelate aminotransferase: argD (CT0367).
5) N-Acetylornithine <=> L-Ornithine. N-Acetylornithine + L-Glutamate <=> L-Ornithine + N-Acetyl-L-glutamate (R02282, EC 2.3.1.35). Catalysed by glutamate N-acetyltransferase / amino-acid N-acetyltransferase: argJ.

Arginine biosynthesis, ornithine => arginine (module M00844, complete in this genome)
1) Carbamoyl phosphate + L-Ornithine => L-Citrulline. Carbamoyl phosphate + L-Ornithine <=> Orthophosphate + L-Citrulline (R01398, EC 2.1.3.3). Catalysed by ornithine carbamoyltransferase: argF (CT1112).
2) L-Citrulline + L-Aspartate => N-(L-Arginino)succinate. ATP + L-Citrulline + L-Aspartate <=> AMP + Diphosphate + N-(L-Arginino)succinate (R01954, EC 6.3.4.5). Catalysed by argininosuccinate synthase: argG (CT1114).
3) N-(L-Arginino)succinate => L-Arginine + Fumarate. N-(L-Arginino)succinate <=> Fumarate + L-Arginine (R01086, EC 4.3.2.1). Catalysed by argininosuccinate lyase: argH (CT1055).

Further reactions
* Ammonia => L-Glutamine. ATP + L-Glutamate + Ammonia <=> ADP + Orthophosphate + L-Glutamine (R00253, EC 6.3.1.2). Catalysed by glutamine synthetase: glnA (CT1411).
* L-Glutamate <=> Ammonia. L-Glutamate + NAD+ + H2O <=> 2-Oxoglutarate + Ammonia + NADH + H+ (R00243, EC 1.4.1.3). Catalysed by glutamate dehydrogenase (NAD(P)+): gdhA (CT2023).
* L-Glutamate <=> Ammonia. L-Glutamate + NADP+ + H2O <=> 2-Oxoglutarate + Ammonia + NADPH + H+ (R00248, EC 1.4.1.3). Catalysed by glutamate dehydrogenase (NAD(P)+): gdhA.
* L-Glutamine => Ammonia. L-Glutamine + H2O <=> L-Glutamate + Ammonia (R00256, EC 3.5.1.2). Catalysed by phosphoribosylformylglycinamidine synthase subunit PurQ / glutaminase: purQ (CT1338).
* 2-Oxoglutarate => L-Glutamate. L-Aspartate + 2-Oxoglutarate <=> Oxaloacetate + L-Glutamate (R00355, EC 2.6.1.1). Catalysed by aspartate aminotransferase: CT0966.

Modules complete in this genome
* Ornithine biosynthesis, glutamate => ornithine (M00028)
* Arginine biosynthesis, ornithine => arginine (M00844)
